Organism: Cardamine hirsuta
Source: MapMan bin assignment (PLAZA 5.0)

Genes assigned to this bin (1):
- CARHR035400

MapMan bin: Protein biosynthesis > ribosome biogenesis > large ribosomal subunit (LSU) > LSU processome > 60S ribosomal subunit cytoplasmic maturation > maturation factor (Sdo1)
Identifier: 17.1.2.2.3.5
Parent bin: Protein biosynthesis > ribosome biogenesis > large ribosomal subunit (LSU) > LSU processome > 60S ribosomal subunit cytoplasmic maturation
